Glycogen biosynthesis in Sodalis praecaptivus

Class: Glycan biosynthesis. Proteins placed by automatic annotation (unreviewed entries).

Member: glucose-1-phosphate adenylyltransferase (EC 2.7.7.27). Genes: glgC (Sant_0352, W0HSH6)
  alpha-D-glucose 1-phosphate + ATP + H(+) = ADP-alpha-D-glucose + diphosphate [RHEA:12120]
Member: starch synthase (EC 2.4.1.21). Genes: glgA (Sant_0353, W0HTK2)
  [(1->4)-alpha-D-glucosyl](n) + ADP-alpha-D-glucose = [(1->4)-alpha-D-glucosyl](n+1) + ADP + H(+) [RHEA:18189]
Other members. Genes: glgB (Sant_0350, W0HTC7)
